Organism: Duganella rivi. Proteins placed by automatic annotation (unreviewed entries).

Sub-pathway: L-glutamate from L-proline
Step 2 of 2: L-glutamate gamma-semialdehyde dehydrogenase (EC 1.2.1.88). Genes: pruA (GTP45_20135, A0A7X4GT14)
  L-glutamate 5-semialdehyde + NAD(+) + H2O = L-glutamate + NADH + 2 H(+) [RHEA:30235]
Step 2 of 2: L-glutamate gamma-semialdehyde dehydrogenase (EC 1.2.1.88); proline dehydrogenase (EC 1.5.5.2). Genes: putA (GTP45_21850, A0A7X4GTL3)
  L-glutamate 5-semialdehyde + NAD(+) + H2O = L-glutamate + NADH + 2 H(+) [RHEA:30235]
  L-proline + a quinone = (S)-1-pyrroline-5-carboxylate + a quinol + H(+) [RHEA:23784]

Pathway: L-proline degradation into L-glutamate (amino-acid degradation) in Duganella rivi.
